Organism: Utricularia gibba
Source: MapMan bin assignment (PLAZA 5.0)

Genes assigned to this bin (1):
- unitig_0.g1463

MapMan bin: Photosynthesis > calvin cycle > fructose-1,6-bisphosphatase
Identifier: 1.2.6
Parent bin: Photosynthesis > calvin cycle
